# Glycosphingolipid biosynthesis - lacto and neolacto series - Magallana angulata (Portugese oyster)
KEGG pathway canu00601
Organism: Magallana angulata (Portugese oyster) (Eukaryotes > Animals > other Protostomes > Mollusks)
Projected from a reference pathway through KEGG orthologs, so not all of it need apply to this organism.
Class: Metabolism > Glycan biosynthesis and metabolism

Reactions:
* Lc3Cer => Lc4Cer. UDP-D-galactose + Lc3Cer <=> UDP + Lc4Cer (R06006, EC 2.4.1.86). Catalysed by beta-1,3-galactosyltransferase 5: 128181042, 128167630, 128188478; beta-1,3-galactosyltransferase 1: 128177165, 128163878, 128191881, 128191913, 128191916, 128164613, 128180745, 128180746, 128167776, 128184062, 128184313, 128155667, 128171773, 128172169, 128172171, 128172543, 128186387, 128158776, 128188776; beta-1,3-galactosyltransferase 2: 128163585, 128173380.
* Lc3Cer => Paragloboside. UDP-D-galactose + Lc3Cer <=> UDP + Paragloboside (R05977, EC 2.4.1.275, 2.4.1.-). Catalysed by beta-1,4-galactosyltransferase 1: 128164749, 128167671, 128167711, 128183445, 128158707; beta-1,4-galactosyltransferase 3: 128164574, 128192392, 128180871, 128181496, 128167132, 128168291, 128184710; beta-1,4-galactosyltransferase 4: 128159955, 128180866, 128180868, 128173497.
* Lc4Cer => IV2Fuc-Lc4Cer. GDP-L-fucose + Lc4Cer <=> GDP + IV2Fuc-Lc4Cer (R06156, EC 2.4.1.69). Catalysed by galactoside 2-L-fucosyltransferase 1/2: 128159975, 128159985, 128160153, 128160154, 128178534, 128179940, 128180361, 128180692, 128165615, 128165616, 128165618, 128165619, 128181375, 128172347, 128187277, 128158691.
* (Gal)3 (Glc)1 (GlcNAc)1 (Cer)1 => Type IB glycolipid. GDP-L-fucose + G00038 <=> GDP + Type IB glycolipid (R06170, EC 2.4.1.69). Catalysed by galactoside 2-L-fucosyltransferase 1/2: 128159975, 128159985, 128160153, 128160154, 128178534, 128179940, 128180361, 128180692, 128165615, 128165616, 128165618, 128165619, 128181375, 128172347, 128187277, 128158691.
* Paragloboside => nLc5Cer. UDP-N-acetyl-D-glucosamine + Paragloboside <=> UDP + nLc5Cer (R05975, EC 2.4.1.149). Catalysed by N-acetyllactosaminide beta-1,3-N-acetylglucosaminyltransferase: 128173378.
* nLc5Cer => nLc6Cer. UDP-D-galactose + nLc5Cer <=> UDP + nLc6Cer (R06033, EC 2.4.1.-). Catalysed by beta-1,4-galactosyltransferase 1: 128164749, 128167671, 128167711, 128183445, 128158707; beta-1,4-galactosyltransferase 3: 128164574, 128192392, 128180871, 128181496, 128167132, 128168291, 128184710; beta-1,4-galactosyltransferase 4: 128159955, 128180866, 128180868, 128173497.
* nLc6Cer => nLc7Cer. UDP-N-acetyl-D-glucosamine + nLc6Cer <=> UDP + nLc7Cer (R05974, EC 2.4.1.149). Catalysed by N-acetyllactosaminide beta-1,3-N-acetylglucosaminyltransferase: 128173378.
* nLc6Cer => VI2Fuc-nLc6. GDP-L-fucose + nLc6Cer <=> GDP + VI2Fuc-nLc6 (R06035, EC 2.4.1.69). Catalysed by galactoside 2-L-fucosyltransferase 1/2: 128159975, 128159985, 128160153, 128160154, 128178534, 128179940, 128180361, 128180692, 128165615, 128165616, 128165618, 128165619, 128181375, 128172347, 128187277, 128158691.
* VI2Fuc-nLc6 => (Gal)3 (Glc)1 (GlcNAc)2 (LFuc)2 (Cer)1. GDP-L-fucose + VI2Fuc-nLc6 <=> GDP + G00081 (R06076, EC 2.4.1.152). Catalysed by 4-galactosyl-N-acetylglucosaminide 3-alpha-L-fucosyltransferase: 128181392; galactoside alpha-1,3-fucosyltransferase 4: 128189582.
* (Gal)3 (Glc)1 (GlcNAc)2 (LFuc)2 (Cer)1 => Trifucosyl Lewis y. GDP-L-fucose + G00081 <=> GDP + Trifucosyl Lewis y (R06227, EC 2.4.1.152, 2.4.1.-). Catalysed by 4-galactosyl-N-acetylglucosaminide 3-alpha-L-fucosyltransferase: 128181392; galactoside alpha-1,3-fucosyltransferase 4: 128189582.
* nLc6Cer => V3Fuc-nLc6Cer. GDP-L-fucose + nLc6Cer <=> GDP + V3Fuc-nLc6Cer (R06038, EC 2.4.1.152, 2.4.1.-). Catalysed by 4-galactosyl-N-acetylglucosaminide 3-alpha-L-fucosyltransferase: 128181392; galactoside alpha-1,3-fucosyltransferase 4: 128189582.
* V3Fuc-nLc6Cer => V3Fuc,III3Fuc-nLc6Cer. GDP-L-fucose + V3Fuc-nLc6Cer <=> GDP + V3Fuc,III3Fuc-nLc6Cer (R06221, EC 2.4.1.152, 2.4.1.-). Catalysed by 4-galactosyl-N-acetylglucosaminide 3-alpha-L-fucosyltransferase: 128181392; galactoside alpha-1,3-fucosyltransferase 4: 128189582.
* nLc6Cer => III3Fuc-nLc6Cer. GDP-L-fucose + nLc6Cer <=> GDP + III3Fuc-nLc6Cer (R06230, EC 2.4.1.152, 2.4.1.-). Catalysed by 4-galactosyl-N-acetylglucosaminide 3-alpha-L-fucosyltransferase: 128181392; galactoside alpha-1,3-fucosyltransferase 4: 128189582.
* IV3Gala-nLc4-Cer => Type II B antigen. GDP-L-fucose + IV3Gala-nLc4-Cer <=> GDP + Type II B antigen (R06027, EC 2.4.1.-). Catalysed by galactoside 2-L-fucosyltransferase 1/2: 128159975, 128159985, 128160153, 128160154, 128178534, 128179940, 128180361, 128180692, 128165615, 128165616, 128165618, 128165619, 128181375, 128172347, 128187277, 128158691.
* Paragloboside => IV2Fuc-nLc4Cer. GDP-L-fucose + Paragloboside <=> GDP + IV2Fuc-nLc4Cer (R06024, EC 2.4.1.69). Catalysed by galactoside 2-L-fucosyltransferase 1/2: 128159975, 128159985, 128160153, 128160154, 128178534, 128179940, 128180361, 128180692, 128165615, 128165616, 128165618, 128165619, 128181375, 128172347, 128187277, 128158691.
* IV2Fuc-nLc4Cer => III3,IV2Fuc-nLc4Cer. GDP-L-fucose + IV2Fuc-nLc4Cer <=> GDP + III3,IV2Fuc-nLc4Cer (R06095, EC 2.4.1.152, 2.4.1.-). Catalysed by 4-galactosyl-N-acetylglucosaminide 3-alpha-L-fucosyltransferase: 128181392; galactoside alpha-1,3-fucosyltransferase 4: 128189582.
* Paragloboside => III3Fuc-nLc4Cer. GDP-L-fucose + Paragloboside <=> GDP + III3Fuc-nLc4Cer (R06025, EC 2.4.1.152, 2.4.1.-). Catalysed by 4-galactosyl-N-acetylglucosaminide 3-alpha-L-fucosyltransferase: 128181392; galactoside alpha-1,3-fucosyltransferase 4: 128189582.
* Sialyl-3-paragloboside => IV3NeuAc,III3Fuc-nLc4Cer. GDP-L-fucose + Sialyl-3-paragloboside <=> GDP + IV3NeuAc,III3Fuc-nLc4Cer (R06075, EC 2.4.1.-). Catalysed by galactoside alpha-1,3-fucosyltransferase 4: 128189582; galactoside alpha-1,3-fucosyltransferase 7: 128159954, 128162867, 128179516, 128165540, 128180926, 128181044, 128181045, 128181046, 128172200, 128172203, 128173093, 128173484.
* Paragloboside => PX2. UDP-N-acetyl-D-galactosamine + Paragloboside <=> UDP + PX2 (R11378, EC 2.4.1.79). Catalysed by galactosylgalactosylglucosylceramide beta-D-acetylgalactosaminyltransferase: 128166403.
* Gal-TypeIIA glycolipid => Type IIIH glycolipid. GDP-L-fucose + Gal-TypeIIA glycolipid <=> GDP + Type IIIH glycolipid (R06031, EC 2.4.1.69). Catalysed by galactoside 2-L-fucosyltransferase 1/2: 128159975, 128159985, 128160153, 128160154, 128178534, 128179940, 128180361, 128180692, 128165615, 128165616, 128165618, 128165619, 128181375, 128172347, 128187277, 128158691.
* nLc8Cer => (Gal)4 (Glc)1 (GlcNAc)3 (LFuc)1 (Cer)1. GDP-L-fucose + nLc8Cer <=> GDP + G00084 (R06039, EC 2.4.1.152, 2.4.1.-). Catalysed by 4-galactosyl-N-acetylglucosaminide 3-alpha-L-fucosyltransferase: 128181392; galactoside alpha-1,3-fucosyltransferase 4: 128189582.
* (Gal)4 (Glc)1 (GlcNAc)3 (LFuc)1 (Cer)1 => (Gal)4 (Glc)1 (GlcNAc)3 (LFuc)2 (Cer)1. GDP-L-fucose + G00084 <=> GDP + G00085 (R06222, EC 2.4.1.152, 2.4.1.-). Catalysed by 4-galactosyl-N-acetylglucosaminide 3-alpha-L-fucosyltransferase: 128181392; galactoside alpha-1,3-fucosyltransferase 4: 128189582.
* (Gal)4 (Glc)1 (GlcNAc)3 (LFuc)2 (Cer)1 => (Gal)4 (Glc)1 (GlcNAc)3 (LFuc)3 (Cer)1. GDP-L-fucose + G00085 <=> GDP + G00086 (R06224, EC 2.4.1.152, 2.4.1.-). Catalysed by 4-galactosyl-N-acetylglucosaminide 3-alpha-L-fucosyltransferase: 128181392; galactoside alpha-1,3-fucosyltransferase 4: 128189582.
* (Gal)4 (GalNAc)1 (Glc)1 (GlcNAc)2 (LFuc)1 (Cer)1 => (Gal)4 (GalNAc)1 (Glc)1 (GlcNAc)2 (LFuc)2 (Cer)1. GDP-L-fucose + G00073 <=> GDP + G00074 (R06041, EC 2.4.1.69). Catalysed by galactoside 2-L-fucosyltransferase 1/2: 128159975, 128159985, 128160153, 128160154, 128178534, 128179940, 128180361, 128180692, 128165615, 128165616, 128165618, 128165619, 128181375, 128172347, 128187277, 128158691.
* GDP-L-fucose + iso-nLc8Cer <=> GDP + Monofucosyllactoisooctaosylceramide (R06085, EC 2.4.1.69). Catalysed by galactoside 2-L-fucosyltransferase 1/2: 128159975, 128159985, 128160153, 128160154, 128178534, 128179940, 128180361, 128180692, 128165615, 128165616, 128165618, 128165619, 128181375, 128172347, 128187277, 128158691.
* GDP-L-fucose + Monofucosyllactoisooctaosylceramide <=> GDP + G00079 (R06086, EC 2.4.1.69). Catalysed by galactoside 2-L-fucosyltransferase 1/2: 128159975, 128159985, 128160153, 128160154, 128178534, 128179940, 128180361, 128180692, 128165615, 128165616, 128165618, 128165619, 128181375, 128172347, 128187277, 128158691.
* GDP-L-fucose + iso-nLc8Cer <=> GDP + Monofucosyllactoisooctaosylceramide (R06089, EC 2.4.1.69). Catalysed by galactoside 2-L-fucosyltransferase 1/2: 128159975, 128159985, 128160153, 128160154, 128178534, 128179940, 128180361, 128180692, 128165615, 128165616, 128165618, 128165619, 128181375, 128172347, 128187277, 128158691.
* GDP-L-fucose + Monofucosyllactoisooctaosylceramide <=> GDP + G00079 (R06090, EC 2.4.1.69). Catalysed by galactoside 2-L-fucosyltransferase 1/2: 128159975, 128159985, 128160153, 128160154, 128178534, 128179940, 128180361, 128180692, 128165615, 128165616, 128165618, 128165619, 128181375, 128172347, 128187277, 128158691.
